Organism: Theobroma cacao
Source: PlantRegMap
Method: promoter scan with the factor's binding motif, no further support

Genes with the motif in their promoter (418):
Thecc1EG000057, Thecc1EG000108, Thecc1EG000109, Thecc1EG000167, Thecc1EG000241, Thecc1EG000381, Thecc1EG000383, Thecc1EG000526, Thecc1EG000673, Thecc1EG000674, Thecc1EG000681, Thecc1EG000775, Thecc1EG000955, Thecc1EG001005, Thecc1EG001018, Thecc1EG001039, Thecc1EG001159, Thecc1EG001237, Thecc1EG001246, Thecc1EG001322, Thecc1EG001352, Thecc1EG001573, Thecc1EG001650, Thecc1EG001766, Thecc1EG001949,
Thecc1EG002034, Thecc1EG002329, Thecc1EG002334, Thecc1EG002784, Thecc1EG002866, Thecc1EG002901, Thecc1EG003028, Thecc1EG003864, Thecc1EG004127, Thecc1EG004299, Thecc1EG004316, Thecc1EG004409, Thecc1EG004549, Thecc1EG004660, Thecc1EG004694, Thecc1EG004710, Thecc1EG004712, Thecc1EG004735, Thecc1EG004882, Thecc1EG005056, Thecc1EG005059, Thecc1EG005116, Thecc1EG005192, Thecc1EG005221, Thecc1EG005224,
Thecc1EG005531, Thecc1EG005849, Thecc1EG005875, Thecc1EG005897, Thecc1EG006024, Thecc1EG006057, Thecc1EG006130, Thecc1EG006157, Thecc1EG006206, Thecc1EG006312, Thecc1EG006317, Thecc1EG006336, Thecc1EG006363, Thecc1EG006368, Thecc1EG006397, Thecc1EG006414, Thecc1EG006535, Thecc1EG006628, Thecc1EG006695, Thecc1EG006783, Thecc1EG006818, Thecc1EG006820, Thecc1EG006850, Thecc1EG006854, Thecc1EG006865,
Thecc1EG006891, Thecc1EG007027, Thecc1EG007030, Thecc1EG007080, Thecc1EG007208, Thecc1EG007351, Thecc1EG007765, Thecc1EG007933, Thecc1EG008065, Thecc1EG008473, Thecc1EG008854, Thecc1EG008997, Thecc1EG008998, Thecc1EG009324, Thecc1EG009325, Thecc1EG009536, Thecc1EG010133, Thecc1EG010417, Thecc1EG010479, Thecc1EG010516, Thecc1EG010559, Thecc1EG010783, Thecc1EG010899, Thecc1EG011039, Thecc1EG011113,
Thecc1EG011307, Thecc1EG011354, Thecc1EG011378, Thecc1EG011455, Thecc1EG011497, Thecc1EG011600, Thecc1EG011608, Thecc1EG011805, Thecc1EG011880, Thecc1EG011899, Thecc1EG011913, Thecc1EG011966, Thecc1EG012023, Thecc1EG012024, Thecc1EG012089, Thecc1EG012162, Thecc1EG012163, Thecc1EG012242, Thecc1EG012347, Thecc1EG012825, Thecc1EG013531, Thecc1EG013663, Thecc1EG013775, Thecc1EG013885, Thecc1EG013887,
Thecc1EG014407, Thecc1EG014560, Thecc1EG014571, Thecc1EG014643, Thecc1EG014739, Thecc1EG014770, Thecc1EG014772, Thecc1EG014894, Thecc1EG014945, Thecc1EG014997, Thecc1EG015015, Thecc1EG015025, Thecc1EG015034, Thecc1EG015048, Thecc1EG015172, Thecc1EG015188, Thecc1EG015207, Thecc1EG015225, Thecc1EG015304, Thecc1EG015482, Thecc1EG015527, Thecc1EG015605, Thecc1EG015843, Thecc1EG015881, Thecc1EG015899,
Thecc1EG015998, Thecc1EG016186, Thecc1EG016260, Thecc1EG016272, Thecc1EG016273, Thecc1EG016350, Thecc1EG016477, Thecc1EG016585, Thecc1EG016586, Thecc1EG016651, Thecc1EG016668, Thecc1EG016770, Thecc1EG016783, Thecc1EG017188, Thecc1EG017384, Thecc1EG017829, Thecc1EG018162, Thecc1EG018523, Thecc1EG018609, Thecc1EG018639, Thecc1EG018676, Thecc1EG019085, Thecc1EG019156, Thecc1EG019297, Thecc1EG019698,
Thecc1EG019879, Thecc1EG019899, Thecc1EG020018, Thecc1EG020110, Thecc1EG020340, Thecc1EG020407, Thecc1EG020443, Thecc1EG020445, Thecc1EG020453, Thecc1EG020454, Thecc1EG020499, Thecc1EG020550, Thecc1EG020626, Thecc1EG020910, Thecc1EG021088, Thecc1EG021138, Thecc1EG021218, Thecc1EG021387, Thecc1EG021430, Thecc1EG021441, Thecc1EG021660, Thecc1EG021672, Thecc1EG021766, Thecc1EG021770, Thecc1EG021772,
Thecc1EG021798, Thecc1EG021815, Thecc1EG021835, Thecc1EG022034, Thecc1EG022108, Thecc1EG022126, Thecc1EG022144, Thecc1EG022276, Thecc1EG022296, Thecc1EG022298, Thecc1EG022392, Thecc1EG022543, Thecc1EG022598, Thecc1EG022641, Thecc1EG022681, Thecc1EG022772, Thecc1EG022922, Thecc1EG023945, Thecc1EG023986, Thecc1EG024623, Thecc1EG025031, Thecc1EG025200, Thecc1EG025219, Thecc1EG025263, Thecc1EG025359,
Thecc1EG025459, Thecc1EG025651, Thecc1EG025791, Thecc1EG025799, Thecc1EG025908, Thecc1EG025980, Thecc1EG026025, Thecc1EG026057, Thecc1EG026105, Thecc1EG026108, Thecc1EG026117, Thecc1EG026163, Thecc1EG026178, Thecc1EG026316, Thecc1EG026347, Thecc1EG026348, Thecc1EG026531, Thecc1EG026761, Thecc1EG026839, Thecc1EG026843, Thecc1EG027118, Thecc1EG027704, Thecc1EG027858, Thecc1EG028369, Thecc1EG028491,
Thecc1EG028775, Thecc1EG028901, Thecc1EG028921, Thecc1EG029125, Thecc1EG029224, Thecc1EG029304, Thecc1EG029470, Thecc1EG029529, Thecc1EG029536, Thecc1EG029538, Thecc1EG029699, Thecc1EG029740, Thecc1EG029800, Thecc1EG029801, Thecc1EG029816, Thecc1EG029994, Thecc1EG030052, Thecc1EG030119, Thecc1EG030234, Thecc1EG030264, Thecc1EG030309, Thecc1EG030310, Thecc1EG030354, Thecc1EG030425, Thecc1EG030426,
Thecc1EG030448, Thecc1EG030537, Thecc1EG030680, Thecc1EG031171, Thecc1EG031194, Thecc1EG031256, Thecc1EG031294, Thecc1EG031480, Thecc1EG031586, Thecc1EG031601, Thecc1EG031705, Thecc1EG031957, Thecc1EG031987, Thecc1EG031991, Thecc1EG031992, Thecc1EG031997, Thecc1EG032018, Thecc1EG032165, Thecc1EG032246, Thecc1EG032253, Thecc1EG032417, Thecc1EG032670, Thecc1EG032992, Thecc1EG033317, Thecc1EG033437,
Thecc1EG033656, Thecc1EG033659, Thecc1EG033766, Thecc1EG033776, Thecc1EG033841, Thecc1EG033903, Thecc1EG034069, Thecc1EG034087, Thecc1EG034223, Thecc1EG034275, Thecc1EG034317, Thecc1EG034361, Thecc1EG034472, Thecc1EG034478, Thecc1EG034485, Thecc1EG034545, Thecc1EG034548, Thecc1EG034558, Thecc1EG034567, Thecc1EG034795, Thecc1EG034872, Thecc1EG035173, Thecc1EG035223, Thecc1EG035387, Thecc1EG035474,
Thecc1EG035884, Thecc1EG036048, Thecc1EG036063, Thecc1EG036195, Thecc1EG036197, Thecc1EG036223, Thecc1EG036311, Thecc1EG036391, Thecc1EG036404, Thecc1EG036577, Thecc1EG036789, Thecc1EG036791, Thecc1EG036843, Thecc1EG036972, Thecc1EG036978, Thecc1EG037076, Thecc1EG037078, Thecc1EG037113, Thecc1EG037132, Thecc1EG037284, Thecc1EG037315, Thecc1EG037607, Thecc1EG037619, Thecc1EG037620, Thecc1EG037800,
Thecc1EG037828, Thecc1EG037904, Thecc1EG037975, Thecc1EG037984, Thecc1EG038069, Thecc1EG038085, Thecc1EG038202, Thecc1EG038211, Thecc1EG038803, Thecc1EG038806, Thecc1EG038825, Thecc1EG038930, Thecc1EG039236, Thecc1EG039290, Thecc1EG039891, Thecc1EG039973, Thecc1EG039974, Thecc1EG040182, Thecc1EG040338, Thecc1EG040397, Thecc1EG040575, Thecc1EG040778, Thecc1EG040787, Thecc1EG040868, Thecc1EG041081,
Thecc1EG041188, Thecc1EG041287, Thecc1EG041506, Thecc1EG041631, Thecc1EG041698, Thecc1EG041806, Thecc1EG041821, Thecc1EG042003, Thecc1EG042007, Thecc1EG042019, Thecc1EG042122, Thecc1EG042227, Thecc1EG042249, Thecc1EG042312, Thecc1EG042323, Thecc1EG042507, Thecc1EG042525, Thecc1EG042591, Thecc1EG042592, Thecc1EG042968, Thecc1EG043127, Thecc1EG043136, Thecc1EG043232, Thecc1EG043259, Thecc1EG043491,
Thecc1EG043917, Thecc1EG044066, Thecc1EG044094, Thecc1EG044266, Thecc1EG044405, Thecc1EG044648, Thecc1EG044830, Thecc1EG044990, Thecc1EG045029, Thecc1EG045338, Thecc1EG045436, Thecc1EG046080, Thecc1EG046350, Thecc1EG046705, Thecc1EG046916, Thecc1EG046954, Thecc1EG046998, Thecc1EG047039

Regulon: Thecc1EG021318 targets
